One subsystem of EMBL GEMs Gayadomonas joobiniege G7, a genome-scale metabolic model of Gayadomonas joobiniege G7: 186 reactions and 18 genes (part 2 of 2).
The model file names no subsystems; reactions are grouped by the subsystem or pathway that their identifiers have in BiGG, VMH, KEGG or MetaCyc, so a group may be only a fragment of its pathway.

97. Lysophospholipase L2 (2-acylglycerophosphotidate, n-C18:1)
   2-octadec-11-enoyl-sn-glycerol 3-phosphate + H2O => Glycerol 3-phosphate + 2 H+ + Octadecenoate (n-C18:1)  (cytosol)
   Genes: WP_017443892.1

98. 2-acyl-glycerophospho-ethanolamine acyltransferase (n-C18:1)
   2-Acyl-sn-glycero-3-phosphoethanolamine (n-C18:1) + ATP + Octadecenoate (n-C18:1) => AMP + Phosphatidylethanolamine (dioctadec-11-enoyl, n-C18:1) + Diphosphate  (cytosol)
   Genes: WP_017444134.1

99. 2-acyl-glycerophospho-glycerol acyltransferase (n-C18:1)
   2-Acyl-sn-glycero-3-phosphoglycerol (n-C18:1) + ATP + Octadecenoate (n-C18:1) => AMP + Phosphatidylglycerol (dioctadec-11-enoyl, n-C18:1) + Diphosphate  (cytosol)
   Genes: WP_017444134.1

100. Lysophospholipase L2 (2-acylglycerophosphoethanolamine, n-C12:0)
   2-Acyl-sn-glycero-3-phosphoethanolamine (n-C12:0) + H2O => Dodecanoate (n-C12:0) + Sn-Glycero-3-phosphoethanolamine + H+  (cytosol)
   Genes: WP_017443892.1

101. Glycerophosphodiester phosphodiesterase (Glycerophosphoethanolamine), EC 3.1.4.46
   Sn-Glycero-3-phosphoethanolamine + H2O => Ethanolamine + Glycerol 3-phosphate + H+  (cytosol)
   Genes: WP_017443829.1 or WP_017444796.1

102. Lysophospholipase L2 (2-acylglycerophosphoethanolamine, n-C14:0)
   2-Acyl-sn-glycero-3-phosphoethanolamine (n-C14:0) + H2O => Sn-Glycero-3-phosphoethanolamine + H+ + Tetradecanoate (n-C14:0)  (cytosol)
   Genes: WP_017443892.1

103. Lysophospholipase L2 (2-acylglycerophosphoethanolamine, n-C14:1)
   2-Acyl-sn-glycero-3-phosphoethanolamine (n-C14:1) + H2O => Sn-Glycero-3-phosphoethanolamine + H+ + Tetradecenoate (n-C14:1)  (cytosol)
   Genes: WP_017443892.1

104. Lysophospholipase L2 (2-acylglycerophosphoethanolamine, n-C16:0), EC 3.1.1.5
   2-Acyl-sn-glycero-3-phosphoethanolamine (n-C16:0) + H2O => Sn-Glycero-3-phosphoethanolamine + H+ + Hexadecanoate (n-C16:0)  (cytosol)
   Genes: WP_017443892.1

105. Lysophospholipase L2 (2-acylglycerophosphoethanolamine, n-C16:1)
   2-Acyl-sn-glycero-3-phosphoethanolamine (n-C16:1) + H2O => Sn-Glycero-3-phosphoethanolamine + H+ + Hexadecenoate (n-C16:1)  (cytosol)
   Genes: WP_017443892.1

106. Lysophospholipase L2 (2-acylglycerophosphoethanolamine, n-C18:0), EC 3.1.1.5
   2-Acyl-sn-glycero-3-phosphoethanolamine (n-C18:0) + H2O => Sn-Glycero-3-phosphoethanolamine + H+ + Octadecanoate (n-C18:0)  (cytosol)
   Genes: WP_017443892.1

107. Lysophospholipase L2 (2-acylglycerophosphoethanolamine, n-C18:1)
   2-Acyl-sn-glycero-3-phosphoethanolamine (n-C18:1) + H2O => Sn-Glycero-3-phosphoethanolamine + H+ + Octadecenoate (n-C18:1)  (cytosol)
   Genes: WP_017443892.1

108. Lysophospholipase L2 (2-acylglycerophosphoglycerol, n-C12:0)
   2-Acyl-sn-glycero-3-phosphoglycerol (n-C12:0) + H2O => Dodecanoate (n-C12:0) + Glycerophosphoglycerol + H+  (cytosol)
   Genes: WP_017443892.1

109. Glycerophosphodiester phosphodiesterase (Glycerophosphoglycerol), EC 3.1.4.46
   Glycerophosphoglycerol + H2O => Glycerol + Glycerol 3-phosphate + H+  (cytosol)
   Genes: WP_017444796.1

110. Lysophospholipase L2 (2-acylglycerophosphoglycerol, n-C14:0)
   2-Acyl-sn-glycero-3-phosphoglycerol (n-C14:0) + H2O => Glycerophosphoglycerol + H+ + Tetradecanoate (n-C14:0)  (cytosol)
   Genes: WP_017443892.1

111. Lysophospholipase L2 (2-acylglycerophosphoglycerol, n-C14:1)
   2-Acyl-sn-glycero-3-phosphoglycerol (n-C14:1) + H2O => Glycerophosphoglycerol + H+ + Tetradecenoate (n-C14:1)  (cytosol)
   Genes: WP_017443892.1

112. Lysophospholipase L2 (2-acylglycerophosphoglycerol, n-C16:0)
   2-Acyl-sn-glycero-3-phosphoglycerol (n-C16:0) + H2O => Glycerophosphoglycerol + H+ + Hexadecanoate (n-C16:0)  (cytosol)
   Genes: WP_017443892.1

113. Lysophospholipase L2 (2-acylglycerophosphoglycerol, n-C16:1)
   2-Acyl-sn-glycero-3-phosphoglycerol (n-C16:1) + H2O => Glycerophosphoglycerol + H+ + Hexadecenoate (n-C16:1)  (cytosol)
   Genes: WP_017443892.1

114. Lysophospholipase L2 (2-acylglycerophosphoglycerol, n-C18:0)
   2-Acyl-sn-glycero-3-phosphoglycerol (n-C18:0) + H2O => Glycerophosphoglycerol + H+ + Octadecanoate (n-C18:0)  (cytosol)
   Genes: WP_017443892.1

115. Lysophospholipase L2 (2-acylglycerophosphoglycerol, n-C18:1)
   2-Acyl-sn-glycero-3-phosphoglycerol (n-C18:1) + H2O => Glycerophosphoglycerol + H+ + Octadecenoate (n-C18:1)  (cytosol)
   Genes: WP_017443892.1

116. Phosphatidylglycerol phosphate phosphatase (periplasm, n-C14:0), EC 3.1.3.27
   H2O + Phosphatidylglycerophosphate (didodecanoyl, n-C12:0) => Phosphatidylglycerol (didodecanoyl, n-C12:0) + Phosphate  (periplasm)
   Genes: WP_017444831.1

117. Phospholipase A1 (phosphatidylglycerol, n-C12:0) (periplasm)
   H2O + Phosphatidylglycerol (didodecanoyl, n-C12:0) => 2-Acyl-sn-glycero-3-phosphoglycerol (n-C12:0) + Dodecanoate (n-C12:0) + H+  (periplasm)
   Genes: WP_017443639.1

118. Phospholipase A2 (phosphatidylglycerol, n-C12:0) (periplasm)
   H2O + Phosphatidylglycerol (didodecanoyl, n-C12:0) => 1-Acyl-sn-glycero-3-phosphoglycerol (n-C12:0) + Dodecanoate (n-C12:0) + H+  (periplasm)
   Genes: WP_017443639.1

119. Lysophospholipase L1 (2-acylglycerophosphoglycerol, n-C12:0) (periplasm)
   1-Acyl-sn-glycero-3-phosphoglycerol (n-C12:0) + H2O => Dodecanoate (n-C12:0) + Glycerophosphoglycerol + H+  (periplasm)
   Genes: WP_017445556.1

120. Glycerophosphodiester phosphodiesterase (Glycerophosphoglycerol), EC 3.1.4.46
   Glycerophosphoglycerol + H2O => Glycerol + Glycerol 3-phosphate + H+  (periplasm)

121. Phosphatidylglycerol phosphate phosphatase (periplasm, n-C14:0)
   H2O + Phosphatidylglycerophosphate (ditetradecanoyl, n-C14:0) => Phosphatidylglycerol (ditetradecanoyl, n-C14:0) + Phosphate  (periplasm)
   Genes: WP_017444831.1

122. Phospholipase A1 (phosphatidylglycerol, n-C14:0) (periplasm)
   H2O + Phosphatidylglycerol (ditetradecanoyl, n-C14:0) => 2-Acyl-sn-glycero-3-phosphoglycerol (n-C14:0) + H+ + Tetradecanoate (n-C14:0)  (periplasm)
   Genes: WP_017443639.1

123. Phospholipase A2 (phosphatidylglycerol, n-C14:0) (periplasm)
   H2O + Phosphatidylglycerol (ditetradecanoyl, n-C14:0) => 1-Acyl-sn-glycero-3-phosphoglycerol (n-C14:0) + H+ + Tetradecanoate (n-C14:0)  (periplasm)
   Genes: WP_017443639.1

124. Lysophospholipase L1 (2-acylglycerophosphoglycerol, n-C14:0) (periplasm)
   1-Acyl-sn-glycero-3-phosphoglycerol (n-C14:0) + H2O => Glycerophosphoglycerol + H+ + Tetradecanoate (n-C14:0)  (periplasm)
   Genes: WP_017445556.1

125. Phosphatidylglycerol phosphate phosphatase (periplasm, n-C14:1)
   H2O + Phosphatidylglycerophosphate (ditetradec-7-enoyl, n-C14:1) => Phosphatidylglycerol (ditetradec-7-enoyl, n-C14:1) + Phosphate  (periplasm)
   Genes: WP_017444831.1

126. Phospholipase A1 (phosphatidylglycerol, n-C14:1) (periplasm)
   H2O + Phosphatidylglycerol (ditetradec-7-enoyl, n-C14:1) => 2-Acyl-sn-glycero-3-phosphoglycerol (n-C14:1) + H+ + Tetradecenoate (n-C14:1)  (periplasm)
   Genes: WP_017443639.1

127. Phospholipase A2 (phosphatidylglycerol, n-C14:1) (periplasm)
   H2O + Phosphatidylglycerol (ditetradec-7-enoyl, n-C14:1) => 1-Acyl-sn-glycero-3-phosphoglycerol (n-C14:1) + H+ + Tetradecenoate (n-C14:1)  (periplasm)
   Genes: WP_017443639.1

128. Lysophospholipase L1 (2-acylglycerophosphoglycerol, n-C14:1) (periplasm)
   1-Acyl-sn-glycero-3-phosphoglycerol (n-C14:1) + H2O => Glycerophosphoglycerol + H+ + Tetradecenoate (n-C14:1)  (periplasm)
   Genes: WP_017445556.1

129. Phosphatidylglycerol phosphate phosphatase (periplasm, n-C16:0), EC 3.1.3.27
   H2O + Phosphatidylglycerophosphate (dihexadecanoyl, n-C16:0) => Phosphatidylglycerol (dihexadecanoyl, n-C16:0) + Phosphate  (periplasm)
   Genes: WP_017444831.1

130. Phospholipase A1 (phosphatidylglycerol, n-C16:0) (periplasm)
   H2O + Phosphatidylglycerol (dihexadecanoyl, n-C16:0) => 2-Acyl-sn-glycero-3-phosphoglycerol (n-C16:0) + H+ + Hexadecanoate (n-C16:0)  (periplasm)
   Genes: WP_017443639.1

131. Phospholipase A2 (phosphatidylglycerol, n-C16:0) (periplasm)
   H2O + Phosphatidylglycerol (dihexadecanoyl, n-C16:0) => 1-Acyl-sn-glycero-3-phosphoglycerol (n-C16:0) + H+ + Hexadecanoate (n-C16:0)  (periplasm)
   Genes: WP_017443639.1

132. Lysophospholipase L1 (2-acylglycerophosphoglycerol, n-C16:0) (periplasm)
   1-Acyl-sn-glycero-3-phosphoglycerol (n-C16:0) + H2O => Glycerophosphoglycerol + H+ + Hexadecanoate (n-C16:0)  (periplasm)
   Genes: WP_017445556.1

133. Phosphatidylglycerol phosphate phosphatase (periplasm, n-C16:1), EC 3.1.3.27
   H2O + Phosphatidylglycerophosphate (dihexadec-9-enoyl, n-C16:1) => Phosphatidylglycerol (dihexadec-9-enoyl, n-C16:1) + Phosphate  (periplasm)
   Genes: WP_017444831.1

134. Phospholipase A1 (phosphatidylglycerol, n-C16:1) (periplasm)
   H2O + Phosphatidylglycerol (dihexadec-9-enoyl, n-C16:1) => 2-Acyl-sn-glycero-3-phosphoglycerol (n-C16:1) + H+ + Hexadecenoate (n-C16:1)  (periplasm)
   Genes: WP_017443639.1

135. Phospholipase A2 (phosphatidylglycerol, n-C16:1) (periplasm)
   H2O + Phosphatidylglycerol (dihexadec-9-enoyl, n-C16:1) => 1-Acyl-sn-glycero-3-phosphoglycerol (n-C16:1) + H+ + Hexadecenoate (n-C16:1)  (periplasm)
   Genes: WP_017443639.1

136. Lysophospholipase L1 (2-acylglycerophosphoglycerol, n-C16:1) (periplasm)
   1-Acyl-sn-glycero-3-phosphoglycerol (n-C16:1) + H2O => Glycerophosphoglycerol + H+ + Hexadecenoate (n-C16:1)  (periplasm)
   Genes: WP_017445556.1

137. Phosphatidylglycerol phosphate phosphatase (periplasm, n-C18:0), EC 3.1.3.27
   H2O + Phosphatidylglycerophosphate (dioctadecanoyl, n-C18:0) => Phosphatidylglycerol (dioctadecanoyl, n-C18:0) + Phosphate  (periplasm)
   Genes: WP_017444831.1

138. Phospholipase A1 (phosphatidylglycerol, n-C18:0) (periplasm)
   H2O + Phosphatidylglycerol (dioctadecanoyl, n-C18:0) => 2-Acyl-sn-glycero-3-phosphoglycerol (n-C18:0) + H+ + Octadecanoate (n-C18:0)  (periplasm)
   Genes: WP_017443639.1

139. Phospholipase A2 (phosphatidylglycerol, n-C18:0) (periplasm)
   H2O + Phosphatidylglycerol (dioctadecanoyl, n-C18:0) => 1-Acyl-sn-glycero-3-phosphoglycerol (n-C18:0) + H+ + Octadecanoate (n-C18:0)  (periplasm)
   Genes: WP_017443639.1

140. Lysophospholipase L1 (2-acylglycerophosphoglycerol, n-C18:0) (periplasm)
   1-Acyl-sn-glycero-3-phosphoglycerol (n-C18:0) + H2O => Glycerophosphoglycerol + H+ + Octadecanoate (n-C18:0)  (periplasm)
   Genes: WP_017445556.1

141. Phosphatidylglycerol phosphate phosphatase (periplasm, n-C18:1), EC 3.1.3.27
   H2O + Phosphatidylglycerophosphate (dioctadec-11-enoyl, n-C18:1) => Phosphatidylglycerol (dioctadec-11-enoyl, n-C18:1) + Phosphate  (periplasm)
   Genes: WP_017444831.1

142. Phospholipase A1 (phosphatidylglycerol, n-C18:1) (periplasm)
   H2O + Phosphatidylglycerol (dioctadec-11-enoyl, n-C18:1) => 2-Acyl-sn-glycero-3-phosphoglycerol (n-C18:1) + H+ + Octadecenoate (n-C18:1)  (periplasm)
   Genes: WP_017443639.1

143. Phospholipase A2 (phosphatidylglycerol, n-C18:1) (periplasm)
   H2O + Phosphatidylglycerol (dioctadec-11-enoyl, n-C18:1) => 1-Acyl-sn-glycero-3-phosphoglycerol (n-C18:1) + H+ + Octadecenoate (n-C18:1)  (periplasm)
   Genes: WP_017443639.1

144. Lysophospholipase L1 (2-acylglycerophosphoglycerol, n-C18:1) (periplasm)
   1-Acyl-sn-glycero-3-phosphoglycerol (n-C18:1) + H2O => Glycerophosphoglycerol + H+ + Octadecenoate (n-C18:1)  (periplasm)
   Genes: WP_017445556.1

145. Phospholipase A1 (phosphatidate, n-C12:0) (periplasm), EC 3.1.1.32
   H2O + 1,2-didodecanoyl-sn-glycerol 3-phosphate => 2-dodecanoyl-sn-glycerol 3-phosphate + Dodecanoate (n-C12:0)  (periplasm)
   Genes: WP_017443639.1

146. Phospholipase A1 (phosphatidate, n-C14:0) (periplasm), EC 3.1.1.32
   H2O + 1,2-ditetradecanoyl-sn-glycerol 3-phosphate => 2-tetradecanoyl-sn-glycerol 3-phosphate + Tetradecanoate (n-C14:0)  (periplasm)
   Genes: WP_017443639.1

147. Phospholipase A1 (phosphatidate, n-C14:1) (periplasm), EC 3.1.1.32
   H2O + 1,2-ditetradec-7-enoyl-sn-glycerol 3-phosphate => 2-tetradec-7-enoyl-sn-glycerol 3-phosphate + Tetradecenoate (n-C14:1)  (periplasm)
   Genes: WP_017443639.1

148. Phospholipase A1 (phosphatidate, n-C16:0) (periplasm), EC 3.1.1.32
   H2O + 1,2-dihexadecanoyl-sn-glycerol 3-phosphate => 2-hexadecanoyl-sn-glycerol 3-phosphate + Hexadecanoate (n-C16:0)  (periplasm)
   Genes: WP_017443639.1

149. Phospholipase A1 (phosphatidate, n-C16:1) (periplasm)
   H2O + 1,2-dihexadec-9-enoyl-sn-glycerol 3-phosphate => 2-hexadec-9-enoyl-sn-glycerol 3-phosphate + Hexadecenoate (n-C16:1)  (periplasm)
   Genes: WP_017443639.1

150. Phospholipase A1 (phosphatidate, n-C18:0) (periplasm), EC 3.1.1.32
   H2O + 1,2-dioctadecanoyl-sn-glycerol 3-phosphate => 2-octadecanoyl-sn-glycerol 3-phosphate + Octadecanoate (n-C18:0)  (periplasm)
   Genes: WP_017443639.1

151. Phospholipase A1 (phosphatidate, n-C18:1) (periplasm)
   H2O + 1,2-dioctadec-11-enoyl-sn-glycerol 3-phosphate => 2-octadec-11-enoyl-sn-glycerol 3-phosphate + Octadecenoate (n-C18:1)  (periplasm)
   Genes: WP_017443639.1

152. Phospholipase A1 (phosphatidylethanolamine, n-C12:0) (periplasm)
   H2O + Phosphatidylethanolamine (didodecanoyl, n-C12:0) => 2-Acyl-sn-glycero-3-phosphoethanolamine (n-C12:0) + Dodecanoate (n-C12:0) + H+  (periplasm)
   Genes: WP_017443639.1

153. Phospholipase A1 (phosphatidylethanolamine, n-C14:0) (periplasm)
   H2O + Phosphatidylethanolamine (ditetradecanoyl, n-C14:0) => 2-Acyl-sn-glycero-3-phosphoethanolamine (n-C14:0) + H+ + Tetradecanoate (n-C14:0)  (periplasm)
   Genes: WP_017443639.1

154. Phospholipase A1 (phosphatidylethanolamine, n-C14:1) (periplasm)
   H2O + Phosphatidylethanolamine (ditetradec-7-enoyl, n-C14:1) => 2-Acyl-sn-glycero-3-phosphoethanolamine (n-C14:1) + H+ + Tetradecenoate (n-C14:1)  (periplasm)
   Genes: WP_017443639.1

155. Phospholipase A1 (phosphatidylethanolamine, n-C16:0) (periplasm), EC 3.1.1.32
   H2O + Phosphatidylethanolamine (dihexadecanoyl, n-C16:0) => 2-Acyl-sn-glycero-3-phosphoethanolamine (n-C16:0) + H+ + Hexadecanoate (n-C16:0)  (periplasm)
   Genes: WP_017443639.1

156. Phospholipase A1 (phosphatidylethanolamine, n-C16:1) (periplasm)
   H2O + Phosphatidylethanolamine (dihexadec-9enoyl, n-C16:1) => 2-Acyl-sn-glycero-3-phosphoethanolamine (n-C16:1) + H+ + Hexadecenoate (n-C16:1)  (periplasm)
   Genes: WP_017443639.1

157. Phospholipase A1 (phosphatidylethanolamine, n-C18:0) (periplasm), EC 3.1.1.32
   H2O + Phosphatidylethanolamine (dioctadecanoyl, n-C18:0) => 2-Acyl-sn-glycero-3-phosphoethanolamine (n-C18:0) + H+ + Octadecanoate (n-C18:0)  (periplasm)
   Genes: WP_017443639.1

158. Phospholipase A1 (phosphatidylethanolamine, n-C18:1) (periplasm)
   H2O + Phosphatidylethanolamine (dioctadec-11-enoyl, n-C18:1) => 2-Acyl-sn-glycero-3-phosphoethanolamine (n-C18:1) + H+ + Octadecenoate (n-C18:1)  (periplasm)
   Genes: WP_017443639.1

159. Phospholipase A2 (phosphatidate, n-C12:0) (periplasm), EC 3.1.1.4
   H2O + 1,2-didodecanoyl-sn-glycerol 3-phosphate => 1-dodecanoyl-sn-glycerol 3-phosphate + Dodecanoate (n-C12:0) + H+  (periplasm)
   Genes: WP_017443639.1

160. Lysophospholipase L1 (2-acylglycerophosphotidate, n-C12:0) (periplasm), EC 3.1.1.5
   1-dodecanoyl-sn-glycerol 3-phosphate + H2O => Dodecanoate (n-C12:0) + Glycerol 3-phosphate + H+  (periplasm)
   Genes: WP_017445556.1

161. Phospholipase A2 (phosphatidate, n-C14:0) (periplasm), EC 3.1.1.4
   H2O + 1,2-ditetradecanoyl-sn-glycerol 3-phosphate => 1-tetradecanoyl-sn-glycerol 3-phosphate + H+ + Tetradecanoate (n-C14:0)  (periplasm)
   Genes: WP_017443639.1

162. Lysophospholipase L1 (2-acylglycerophosphotidate, n-C14:0) (periplasm), EC 3.1.1.5
   1-tetradecanoyl-sn-glycerol 3-phosphate + H2O => Glycerol 3-phosphate + H+ + Tetradecanoate (n-C14:0)  (periplasm)
   Genes: WP_017445556.1

163. Phospholipase A2 (phosphatidate, n-C14:1) (periplasm), EC 3.1.1.4
   H2O + 1,2-ditetradec-7-enoyl-sn-glycerol 3-phosphate => 1-tetradec-7-enoyl-sn-glycerol 3-phosphate + H+ + Tetradecenoate (n-C14:1)  (periplasm)
   Genes: WP_017443639.1

164. Lysophospholipase L1 (2-acylglycerophosphotidate, n-C14:1) (periplasm), EC 3.1.1.5
   1-tetradec-7-enoyl-sn-glycerol 3-phosphate + H2O => Glycerol 3-phosphate + H+ + Tetradecenoate (n-C14:1)  (periplasm)
   Genes: WP_017445556.1

165. Phospholipase A2 (phosphatidate, n-C16:0) (periplasm), EC 3.1.1.4
   H2O + 1,2-dihexadecanoyl-sn-glycerol 3-phosphate => 1-hexadecanoyl-sn-glycerol 3-phosphate + H+ + Hexadecanoate (n-C16:0)  (periplasm)
   Genes: WP_017443639.1

166. Lysophospholipase L1 (2-acylglycerophosphotidate, n-C16:0) (periplasm), EC 3.1.1.5
   1-hexadecanoyl-sn-glycerol 3-phosphate + H2O => Glycerol 3-phosphate + H+ + Hexadecanoate (n-C16:0)  (periplasm)
   Genes: WP_017445556.1

167. Phospholipase A2 (phosphatidate, n-C16:1) (periplasm)
   H2O + 1,2-dihexadec-9-enoyl-sn-glycerol 3-phosphate => 1-hexadec-9-enoyl-sn-glycerol 3-phosphate + H+ + Hexadecenoate (n-C16:1)  (periplasm)
   Genes: WP_017443639.1

168. Lysophospholipase L1 (2-acylglycerophosphotidate, n-C16:1) (periplasm)
   1-hexadec-9-enoyl-sn-glycerol 3-phosphate + H2O => Glycerol 3-phosphate + H+ + Hexadecenoate (n-C16:1)  (periplasm)
   Genes: WP_017445556.1

169. Phospholipase A2 (phosphatidate, n-C18:0) (periplasm), EC 3.1.1.4
   H2O + 1,2-dioctadecanoyl-sn-glycerol 3-phosphate => 1-octadecanoyl-sn-glycerol 3-phosphate + H+ + Octadecanoate (n-C18:0)  (periplasm)
   Genes: WP_017443639.1

170. Lysophospholipase L1 (2-acylglycerophosphotidate, n-C18:0) (periplasm), EC 3.1.1.5
   1-octadecanoyl-sn-glycerol 3-phosphate + H2O => Glycerol 3-phosphate + H+ + Octadecanoate (n-C18:0)  (periplasm)
   Genes: WP_017445556.1

171. Phospholipase A2 (phosphatidate, n-C18:1) (periplasm)
   H2O + 1,2-dioctadec-11-enoyl-sn-glycerol 3-phosphate => 1-octadec-11-enoyl-sn-glycerol 3-phosphate + H+ + Octadecenoate (n-C18:1)  (periplasm)
   Genes: WP_017443639.1

172. Lysophospholipase L1 (2-acylglycerophosphotidate, n-C18:1) (periplasm)
   1-octadec-11-enoyl-sn-glycerol 3-phosphate + H2O => Glycerol 3-phosphate + H+ + Octadecenoate (n-C18:1)  (periplasm)
   Genes: WP_017445556.1

173. Phospholipase A2 (phosphatidylethanolamine, n-C12:0) (periplasm)
   H2O + Phosphatidylethanolamine (didodecanoyl, n-C12:0) => 1-Acyl-sn-glycero-3-phosphoethanolamine (n-C12:0) + Dodecanoate (n-C12:0) + H+  (periplasm)
   Genes: WP_017443639.1

174. Lysophospholipase L1 (2-acylglycerophosphoethanolamine, n-C12:0) (periplasm)
   1-Acyl-sn-glycero-3-phosphoethanolamine (n-C12:0) + H2O => Dodecanoate (n-C12:0) + Sn-Glycero-3-phosphoethanolamine + H+  (periplasm)
   Genes: WP_017445556.1

175. Phospholipase A2 (phosphatidylethanolamine, n-C14:0) (periplasm)
   H2O + Phosphatidylethanolamine (ditetradecanoyl, n-C14:0) => 1-Acyl-sn-glycero-3-phosphoethanolamine (n-C14:0) + H+ + Tetradecanoate (n-C14:0)  (periplasm)
   Genes: WP_017443639.1

176. Lysophospholipase L1 (2-acylglycerophosphoethanolamine, n-C14:0) (periplasm)
   1-Acyl-sn-glycero-3-phosphoethanolamine (n-C14:0) + H2O => Sn-Glycero-3-phosphoethanolamine + H+ + Tetradecanoate (n-C14:0)  (periplasm)
   Genes: WP_017445556.1

177. Phospholipase A2 (phosphatidylethanolamine, n-C14:1) (periplasm)
   H2O + Phosphatidylethanolamine (ditetradec-7-enoyl, n-C14:1) => 1-Acyl-sn-glycero-3-phosphoethanolamine (n-C14:1) + H+ + Tetradecenoate (n-C14:1)  (periplasm)
   Genes: WP_017443639.1

178. Lysophospholipase L1 (2-acylglycerophosphoethanolamine, n-C14:1) (periplasm)
   1-Acyl-sn-glycero-3-phosphoethanolamine (n-C14:1) + H2O => Sn-Glycero-3-phosphoethanolamine + H+ + Tetradecenoate (n-C14:1)  (periplasm)
   Genes: WP_017445556.1

179. Phospholipase A2 (phosphatidylethanolamine, n-C16:0) (periplasm)
   H2O + Phosphatidylethanolamine (dihexadecanoyl, n-C16:0) => 1-Acyl-sn-glycero-3-phosphoethanolamine (n-C16:0) + H+ + Hexadecanoate (n-C16:0)  (periplasm)
   Genes: WP_017443639.1

180. Lysophospholipase L1 (2-acylglycerophosphoethanolamine, n-C16:0) (periplasm)
   1-Acyl-sn-glycero-3-phosphoethanolamine (n-C16:0) + H2O => Sn-Glycero-3-phosphoethanolamine + H+ + Hexadecanoate (n-C16:0)  (periplasm)
   Genes: WP_017445556.1

181. Phospholipase A2 (phosphatidylethanolamine, n-C16:1) (periplasm)
   H2O + Phosphatidylethanolamine (dihexadec-9enoyl, n-C16:1) => 1-Acyl-sn-glycero-3-phosphoethanolamine (n-C16:1) + H+ + Hexadecenoate (n-C16:1)  (periplasm)
   Genes: WP_017443639.1

182. Lysophospholipase L1 (2-acylglycerophosphoethanolamine, n-C16:1) (periplasm)
   1-Acyl-sn-glycero-3-phosphoethanolamine (n-C16:1) + H2O => Sn-Glycero-3-phosphoethanolamine + H+ + Hexadecenoate (n-C16:1)  (periplasm)
   Genes: WP_017445556.1

183. Phospholipase A2 (phosphatidylethanolamine, n-C18:0) (periplasm)
   H2O + Phosphatidylethanolamine (dioctadecanoyl, n-C18:0) => 1-Acyl-sn-glycero-3-phosphoethanolamine (n-C18:0) + H+ + Octadecanoate (n-C18:0)  (periplasm)
   Genes: WP_017443639.1

184. Lysophospholipase L1 (2-acylglycerophosphoethanolamine, n-C18:0) (periplasm)
   1-Acyl-sn-glycero-3-phosphoethanolamine (n-C18:0) + H2O => Sn-Glycero-3-phosphoethanolamine + H+ + Octadecanoate (n-C18:0)  (periplasm)
   Genes: WP_017445556.1

185. Phospholipase A2 (phosphatidylethanolamine, n-C18:1) (periplasm)
   H2O + Phosphatidylethanolamine (dioctadec-11-enoyl, n-C18:1) => 1-Acyl-sn-glycero-3-phosphoethanolamine (n-C18:1) + H+ + Octadecenoate (n-C18:1)  (periplasm)
   Genes: WP_017443639.1

186. Lysophospholipase L1 (2-acylglycerophosphoethanolamine, n-C18:1) (periplasm)
   1-Acyl-sn-glycero-3-phosphoethanolamine (n-C18:1) + H2O => Sn-Glycero-3-phosphoethanolamine + H+ + Octadecenoate (n-C18:1)  (periplasm)
   Genes: WP_017445556.1

Subsystem: Glycerophospholipid metabolism